Pathway: Base excision repair - Shewanella yunxiaonensis
KEGG pathway syk03410
Organism: Shewanella yunxiaonensis (Prokaryotes > Bacteria > other Gammaproteobacteria > Shewanella)
The steps and any description are KEGG's general ones. This genome's genes are matched to them by orthology.
Class: Genetic Information Processing > Replication and repair

[Genes]
* nth (KDN34_09500): endonuclease III [K10773; EC 3.2.2.-, 4.2.99.18]
* ung (KDN34_03375): uracil-DNA glycosylase [K03648; EC 3.2.2.27]
* ung (KDN34_10560): uracil-DNA glycosylase [K03648; EC 3.2.2.27]
* mutY (KDN34_04250): A/G-specific adenine glycosylase [K03575; EC 3.2.2.31]
* mutM (KDN34_16895): bifunctional DNA-formamidopyrimidine glycosylase/DNA-(apurinic or apyrimidinic site) lyase [K10563; EC 3.2.2.23, 4.2.99.18]
* KDN34_06045: helix-turn-helix domain-containing protein [K13529; EC 3.2.2.21]
* KDN34_00040: DNA-3-methyladenine glycosylase I [K01246; EC 3.2.2.20]
* xthA (KDN34_07020): exodeoxyribonuclease III [K01142; EC 3.1.11.2]
* nfo (KDN34_11790): deoxyribonuclease IV [K01151; EC 3.1.21.2]
* polA (KDN34_17175): DNA polymerase I [K02335; EC 2.7.7.7]
* recJ (KDN34_13450): single-stranded-DNA-specific exonuclease RecJ [K07462; EC 3.1.-.-]
* ligA (KDN34_07705): NAD-dependent DNA ligase LigA [K01972; EC 6.5.1.2]
